Glycogen biosynthesis in Paenibacillus yonginensis

Class: Glycan biosynthesis. Proteins placed by automatic annotation (unreviewed entries).

Member: glucose-1-phosphate adenylyltransferase (EC 2.7.7.27). Genes: glgC (AWM70_05805, A0A1B1MYA1), glgC (AWM70_08425, A0A1B1MZL6)
  alpha-D-glucose 1-phosphate + ATP + H(+) = ADP-alpha-D-glucose + diphosphate [RHEA:12120]
Member: starch synthase (EC 2.4.1.21). Genes: glgA (AWM70_08415, A0A1B1MZK2)
  [(1->4)-alpha-D-glucosyl](n) + ADP-alpha-D-glucose = [(1->4)-alpha-D-glucosyl](n+1) + ADP + H(+) [RHEA:18189]
Other members. Genes: glgB (AWM70_08420, A0A1B1N6U1)
